# Cysteine and methionine metabolism - Cohnella herbarum
KEGG pathway cheb00270
Organism: Cohnella herbarum (Prokaryotes > Bacteria > Bacilli > Cohnella)
The steps and any description are KEGG's general ones. This genome's genes are matched to them by orthology.
Class: Metabolism > Amino acid metabolism

Methionine biosynthesis, aspartate => homoserine => methionine (module M00017, complete in this genome):
(1) L-Aspartate => 4-Phospho-L-aspartate. ATP + L-Aspartate <=> ADP + 4-Phospho-L-aspartate (R00480, EC 2.7.2.4). Catalysed by aspartate kinase: HH215_03180, dapG (HH215_09135).
(2) 4-Phospho-L-aspartate => L-Aspartate 4-semialdehyde. L-Aspartate 4-semialdehyde + Orthophosphate + NADP+ <=> 4-Phospho-L-aspartate + NADPH + H+ (R02291, EC 1.2.1.11). Catalysed by aspartate-semialdehyde dehydrogenase: asd (HH215_07425).
(3) L-Aspartate 4-semialdehyde <=> L-Homoserine. L-Homoserine + NAD+ <=> L-Aspartate 4-semialdehyde + NADH + H+ (R01773, EC 1.1.1.3). Catalysed by homoserine dehydrogenase: HH215_00505. Alternatively: L-Homoserine + NADP+ <=> L-Aspartate 4-semialdehyde + NADPH + H+ (R01775, EC 1.1.1.3). Catalysed by homoserine dehydrogenase: HH215_00505.
(4) L-Homoserine <=> O-Succinyl-L-homoserine. Succinyl-CoA + L-Homoserine <=> CoA + O-Succinyl-L-homoserine (R01777, EC 2.3.1.46). Catalysed by homoserine O-succinyltransferase/O-acetyltransferase: metA (HH215_33470).
(5) O-Succinyl-L-homoserine => L-Cystathionine. O-Succinyl-L-homoserine + L-Cysteine <=> L-Cystathionine + Succinate (R03260, EC 2.5.1.48). Catalysed by cystathionine gamma-synthase: HH215_33475.
(6) From the product of step 3: L-Homoserine => O-Phospho-L-homoserine. ATP + L-Homoserine <=> ADP + O-Phospho-L-homoserine (R01771, EC 2.7.1.39). Catalysed by homoserine kinase: HH215_00510.
(7) O-Phospho-L-homoserine => L-Cystathionine. Reaction R13363. No gene is listed for this step.
(8) L-Cystathionine => L-Homocysteine. L-Cystathionine + H2O <=> L-Homocysteine + Ammonia + Pyruvate (R01286, EC 4.4.1.13). Catalysed by cysteine-S-conjugate beta-lyase: HH215_33480.
(9) L-Homocysteine => L-Methionine. 5-Methyltetrahydrofolate + L-Homocysteine <=> Tetrahydrofolate + L-Methionine (R00946, EC 2.1.1.13). Catalysed by 5-methyltetrahydrofolate--homocysteine methyltransferase: metH (HH215_04610); methionine synthase / methylenetetrahydrofolate reductase (NADH): HH215_09965. Alternatively: 5-Methyltetrahydropteroyltri-L-glutamate + L-Homocysteine <=> Tetrahydropteroyltri-L-glutamate + L-Methionine (R04405, EC 2.1.1.14). Catalysed by 5-methyltetrahydropteroyltriglutamate--homocysteine methyltransferase: metE (HH215_07490).

Cysteine biosynthesis, serine => cysteine (module M00021, complete in this genome):
(1) L-Serine <=> O-Acetyl-L-serine. L-Serine + Acetyl-CoA <=> O-Acetyl-L-serine + CoA (R00586, EC 2.3.1.30). Catalysed by serine O-acetyltransferase: cysE (HH215_19315).
(2) O-Acetyl-L-serine + Hydrogen sulfide => L-Cysteine. O-Acetyl-L-serine + Hydrogen sulfide <=> L-Cysteine + Acetate (R00897, EC 2.5.1.47). Catalysed by cysteine synthase: cysK (HH215_05370), cysK (HH215_23675), cysK (HH215_33180).

Methionine salvage pathway (module M00034, partly present):
(1) L-Methionine => S-Adenosyl-L-methionine. Orthophosphate + Diphosphate + S-Adenosyl-L-methionine <=> ATP + L-Methionine + H2O (R00177, EC 2.5.1.6). Catalysed by S-adenosylmethionine synthetase: HH215_20085.
(2) S-Adenosyl-L-methionine => S-Adenosylmethioninamine. S-Adenosyl-L-methionine + H+ <=> S-Adenosylmethioninamine + CO2 (R00178, EC 4.1.1.50). Catalysed by S-adenosylmethionine decarboxylase: HH215_00325.
(3) S-Adenosylmethioninamine => 5'-Methylthioadenosine. S-Adenosylmethioninamine + Putrescine <=> 5'-Methylthioadenosine + Spermidine (R01920, EC 2.5.1.16). Catalysed by spermidine synthase: speE (HH215_25415).
(4) 5'-Methylthioadenosine => 5-Methylthio-D-ribose. 5'-Methylthioadenosine + H2O <=> Adenine + 5-Methylthio-D-ribose (R01401, EC 3.2.2.9). Catalysed by adenosylhomocysteine nucleosidase: HH215_10175.
(5) 5-Methylthio-D-ribose => S-Methyl-5-thio-D-ribose 1-phosphate. ATP + 5-Methylthio-D-ribose <=> ADP + S-Methyl-5-thio-D-ribose 1-phosphate (R04143, EC 2.7.1.100). Catalysed by 5-methylthioribose kinase: HH215_34485.
  Alternative to steps 4-5: 5'-Methylthioadenosine => S-Methyl-5-thio-D-ribose 1-phosphate. 5'-Methylthioadenosine + Orthophosphate <=> Adenine + S-Methyl-5-thio-D-ribose 1-phosphate (R01402, EC 2.4.2.28). Catalysed by purine-nucleoside/S-methyl-5'-thioadenosine phosphorylase / adenosine deaminase: pgeF (HH215_10585).
(6) S-Methyl-5-thio-D-ribose 1-phosphate => S-Methyl-5-thio-D-ribulose 1-phosphate. Reaction R04420. No gene is listed for this step.
(7) S-Methyl-5-thio-D-ribulose 1-phosphate => 2,3-Diketo-5-methylthiopentyl-1-phosphate. S-Methyl-5-thio-D-ribulose 1-phosphate <=> 2,3-Diketo-5-methylthiopentyl-1-phosphate + H2O (R07392, EC 4.2.1.109). Catalysed by methylthioribulose-1-phosphate dehydratase: mtnB (HH215_04220).
(8) 2,3-Diketo-5-methylthiopentyl-1-phosphate <=> 2-Hydroxy-3-keto-5-methylthiopentenyl-1-phosphate (R07393, EC 5.3.2.5). Catalysed by 2,3-diketo-5-methylthiopentyl-1-phosphate enolase: HH215_04230.
(9) 2-Hydroxy-3-keto-5-methylthiopentenyl-1-phosphate => 1,2-Dihydroxy-5-(methylthio)pent-1-en-3-one. 2-Hydroxy-3-keto-5-methylthiopentenyl-1-phosphate + H2O <=> 1,2-Dihydroxy-5-(methylthio)pent-1-en-3-one + Orthophosphate (R07394, EC 3.1.3.87). Catalysed by 2-hydroxy-3-keto-5-methylthiopentenyl-1-phosphate phosphatase: HH215_04225.
(10) 1,2-Dihydroxy-5-(methylthio)pent-1-en-3-one => 4-Methylthio-2-oxobutanoic acid. 1,2-Dihydroxy-5-(methylthio)pent-1-en-3-one + Oxygen <=> 4-Methylthio-2-oxobutanoic acid + Formate (R07364, EC 1.13.11.54). Catalysed by 1,2-dihydroxy-3-keto-5-methylthiopentene dioxygenase: HH215_04605.
(11) 4-Methylthio-2-oxobutanoic acid <=> L-Methionine. L-Glutamine + 4-Methylthio-2-oxobutanoic acid <=> 2-Oxoglutaramate + L-Methionine (R12507, EC 2.6.1.117). Catalysed by L-glutamine---4-(methylsulfanyl)-2-oxobutanoate aminotransferase: HH215_04250.

Further reactions:
  S-Adenosyl-L-homocysteine => S-Ribosyl-L-homocysteine. S-Adenosyl-L-homocysteine + H2O <=> S-Ribosyl-L-homocysteine + Adenine (R00194, EC 3.2.2.9). Catalysed by adenosylhomocysteine nucleosidase: HH215_10175.
  S-Adenosyl-L-homocysteine => L-Homocysteine. S-Adenosyl-L-homocysteine + H2O <=> Adenosine + L-Homocysteine (R00192, EC 3.13.2.1). Catalysed by adenosylhomocysteinase: HH215_10720.
  Methanethiol => L-Methionine. O-Acetyl-L-homoserine + Methanethiol <=> L-Methionine + Acetate (R00651, EC 2.5.1.49). Catalysed by O-acetylhomoserine (thiol)-lyase: HH215_11185.
  5'-Methylthioadenosine => 5'-S-Methyl-5'-thioinosine. 5'-Methylthioadenosine + H2O <=> 5'-S-Methyl-5'-thioinosine + Ammonia (R09660, EC 3.5.4.31). Catalysed by 5-methylthioadenosine/S-adenosylhomocysteine deaminase: HH215_04165.
  1,2-Dihydroxy-5-(methylthio)pent-1-en-3-one => 3-(Methylthio)propanoate. 1,2-Dihydroxy-5-(methylthio)pent-1-en-3-one + Oxygen <=> 3-(Methylthio)propanoate + Formate + CO (R07363, EC 1.13.11.53). Catalysed by 1,2-dihydroxy-3-keto-5-methylthiopentene dioxygenase: HH215_04605.
  S-Inosyl-L-homocysteine => S-Adenosyl-L-homocysteine. S-Adenosyl-L-homocysteine + H2O <=> S-Inosyl-L-homocysteine + Ammonia (R00193, EC 3.5.4.28). Catalysed by 5-methylthioadenosine/S-adenosylhomocysteine deaminase: HH215_04165.
  L-Homoserine => O-Acetyl-L-homoserine. Acetyl-CoA + L-Homoserine <=> CoA + O-Acetyl-L-homoserine (R01776, EC 2.3.1.31). Catalysed by homoserine O-succinyltransferase/O-acetyltransferase: metA.
  O-Acetyl-L-homoserine => L-Homocysteine. O-Acetyl-L-homoserine + Hydrogen sulfide <=> L-Homocysteine + Acetate (R01287, EC 2.5.1.49). Catalysed by O-acetylhomoserine (thiol)-lyase: HH215_11185.
  O-Acetyl-L-homoserine => L-Homocysteine. O-Acetyl-L-homoserine + Thiosulfate + Thioredoxin + H+ <=> L-Homocysteine + Sulfite + Thioredoxin disulfide + Acetate (R02026). Catalysed by cystathionine gamma-synthase: HH215_33475; O-acetylhomoserine (thiol)-lyase: HH215_11185.
  O-Acetyl-L-homoserine => L-Cystathionine. O-Acetyl-L-homoserine + L-Cysteine <=> L-Cystathionine + Acetate (R03217, EC 2.5.1.48). Catalysed by cystathionine gamma-synthase: HH215_33475.
  O-Succinyl-L-homoserine => 2-Oxobutanoate. O-Succinyl-L-homoserine + H2O <=> 2-Oxobutanoate + Succinate + Ammonia (R00999, EC 2.5.1.48). Catalysed by cystathionine gamma-synthase: HH215_33475.
  2-Oxobutanoate <=> (S)-2-Aminobutanoate. (S)-2-Aminobutanoate + 2-Oxoglutarate <=> 2-Oxobutanoate + L-Glutamate (R10991, EC 2.6.1.42). Catalysed by branched-chain amino acid aminotransferase: HH215_21435.
  O-Succinyl-L-homoserine => L-Homocysteine. O-Succinyl-L-homoserine + Hydrogen sulfide <=> L-Homocysteine + Succinate (R01288, EC 2.5.1.48). Catalysed by cystathionine gamma-synthase: HH215_33475.
  L-Cysteine <=> Pyruvate. L-Cysteine + H2O <=> Hydrogen sulfide + Pyruvate + Ammonia (R00782, EC 4.4.1.13). Catalysed by cysteine-S-conjugate beta-lyase: HH215_33480.
  Mercaptopyruvate => Pyruvate. Mercaptopyruvate + Thioredoxin <=> Hydrogen sulfide + Pyruvate + Thioredoxin disulfide (R03105, EC 2.8.1.2). Catalysed by thiosulfate/3-mercaptopyruvate sulfurtransferase: HH215_24035, HH215_24260.
  L-Cystine => Thiocysteine. L-Cystine + H2O <=> Pyruvate + Ammonia + Thiocysteine (R02408, EC 4.4.1.13). Catalysed by cysteine-S-conjugate beta-lyase: HH215_33480.
  L-Serine => Dehydroalanine. L-Serine <=> Dehydroalanine + H2O (R00590, EC 4.3.1.17). Catalysed by L-serine dehydratase: sdaAB (HH215_05545), sdaAA (HH215_05550).
  O-Phospho-L-serine <=> 3-Phosphonooxypyruvate. O-Phospho-L-serine + 2-Oxoglutarate <=> 3-Phosphonooxypyruvate + L-Glutamate (R04173, EC 2.6.1.52). Catalysed by phosphoserine aminotransferase: serC (HH215_33580).
  3-Phosphonooxypyruvate <=> 3-Phospho-D-glycerate. 3-Phospho-D-glycerate + NAD+ <=> 3-Phosphonooxypyruvate + NADH + H+ (R01513, EC 1.1.1.95). Catalysed by D-3-phosphoglycerate dehydrogenase / 2-oxoglutarate reductase: HH215_01465, HH215_02225, HH215_03755, HH215_18280.
  O-Phospho-L-serine => L-Cysteine. O-Phospho-L-serine + Hydrogen sulfide <=> L-Cysteine + Orthophosphate (R07274, EC 2.5.1.47). Catalysed by cysteine synthase: cysK.
  L-Methionine S-oxide => L-Methionine. L-Methionine + Thioredoxin disulfide + H2O <=> L-Methionine S-oxide + Thioredoxin (R02025, EC 1.8.4.14). Catalysed by L-methionine (R)-S-oxide reductase: HH215_06225.
  (2R)-3-Sulfolactate <=> 3-Sulfopyruvate. (2R)-3-Sulfolactate + NAD+ <=> 3-Sulfopyruvate + NADH + H+ (R07136, EC 1.1.1.37). Catalysed by malate dehydrogenase: mdh (HH215_12710).

Modules complete in this genome:
  Cysteine biosynthesis, serine => cysteine (M00021)
  Methionine biosynthesis, aspartate => homoserine => methionine (M00017)
